# Chromatin organisation > chromatin structure > DNA bending > architectural protein (HMG-B)

Organism: Brassica oleracea
Source: MapMan bin assignment (PLAZA 5.0)

Genes assigned to this bin (20):
- BolC5t29085H
- BolC7t42826H
- BolC5t30631H
- BolC1t00327H
- BolC2t12139H
- BolC1t01827H
- BolC4t27844H
- BolC6t40044H
- BolC8t46960H
- BolC7t45180H
- BolC9t56405H
- BolC7t46551H
- BolC8t49661H
- BolC8t52735H
- BolC5t34121H
- BolC7t40969H
- BolC9t53688H
- BolC8t50324H
- BolC9t54235H
- BolC6t36142H

Identifier: 12.1.3.1
Parent bin: Chromatin organisation > chromatin structure > DNA bending
